Type IVB secretion/DNA transfer system in Vallitalea guaymasensis Ra1766G1

Genome GCF_018141425.1 (Clostridia); 1 of 7 orthologous groups present.

- DotG, Type IVB secretion/DNA transfer system protein DotG/IcmE, contains pentapeptide repeats (COG1357): HYG85_RS22800 (WP_212691559.1, 201 aa)
Not found in this genome: DotC (COG6034), DotD (COG6035), DotE (COG6036), DotF (COG6037), DotH (COG6038), DotN (COG6039)
